A KEGG organism pathway
Organism: Hyphobacterium sp. CCMP332 (Prokaryotes > Bacteria > Alphaproteobacteria > Hyphobacterium)
The steps and any description are KEGG's general ones. This genome's genes are matched to them by orthology.

Genes:
- HXX25_06155: DNA-directed RNA polymerase subunit alpha [K03040; EC 2.7.7.6]
- HXX25_05325: DNA-directed RNA polymerase subunit omega [K03060; EC 2.7.7.6]

The pathway described above: RNA polymerase - Hyphobacterium sp. CCMP332
KEGG pathway hyt03020
Class: Genetic Information Processing > Transcription
